# Chromatin organisation > DNA methylation > RNA-independent DNA methylation > regulatory cofactor (ORTH/VIM)

Organism: Lupinus albus
Source: MapMan bin assignment (PLAZA 5.0)

Genes assigned to this bin (2):
- Lalb_Chr09g0327571
- Lalb_Chr04g0247071

Identifier: 12.5.2.3
Parent bin: Chromatin organisation > DNA methylation > RNA-independent DNA methylation
